Protein modification > phosphorylation > TKL protein kinase superfamily > protein kinase (LRR-IV)
Zoysia japonica ssp. nagirizaki, MapMan bin assignment (PLAZA 5.0)

Identifier: 18.4.1.4
Parent bin: Protein modification > phosphorylation > TKL protein kinase superfamily

Genes assigned to this bin (3):
- Zjn_sc00071.1.g00780.1.sm.mk
- Zjn_sc00200.1.g00160.1.sm.mk
- Zjn_sc00021.1.g01770.1.am.mk
